Cobalamine/B12 biosynthesis in Geoalkalibacter subterraneus Red1

Genome GCF_000827125.1 (Thermodesulfobacteriota); 20 of 24 orthologous groups present.

- CysG, Uroporphyrinogen-III C-methyltransferase (COG0007; EC 2.1.1.107): GSUB_RS01450 (WP_040198862.1, 239 aa), GSUB_RS02335 (WP_318025928.1, 514 aa)
- CobF, Precorrin-2 methylase (COG2243; EC 2.1.1.130): GSUB_RS01415 (WP_040198853.1, 235 aa)
- CobJ, Precorrin-3B methylase (COG1010; EC 2.1.1.131): GSUB_RS01390 (WP_040198849.1, 248 aa)
- CobM, Precorrin-4 methylase (COG2875; EC 2.1.1.133;EC 2.1.1.271): GSUB_RS01380 (WP_084211651.1, 255 aa), GSUB_RS08625 (WP_040200298.1, 257 aa)
- CobK, Precorrin-6x reductase (COG2099; EC 1.3.1.54): GSUB_RS01395 (WP_040198850.1, 228 aa)
- CobL, Precorrin-6B methylase 1 (COG2241; EC 2.1.1.132): GSUB_RS13710 (WP_040201312.1, 404 aa), GSUB_RS17785 (WP_052464344.1, 212 aa)
- CobL, Precorrin-6B methylase 2 (COG2242; EC 2.1.1.132): GSUB_RS13710 (WP_040201312.1, 404 aa)
- CobH, Precorrin-8X methylmutase CbiC/CobH (COG2082; EC 5.4.99.61): GSUB_RS01400 (WP_040198851.1, 206 aa)
- CobB, Cobyrinic acid a,c-diamide synthase (COG1797; EC 6.3.5.9;EC6.3.5.11): GSUB_RS01405 (WP_040198852.1, 434 aa)
- CobT2, Cobalamin biosynthesis cobaltochelatase CobT subunit (COG4547; EC 6.6.1.2): GSUB_RS18345 (WP_052465112.1, 668 aa)
- BtuR, ATP:corrinoid adenosyltransferase (COG2109; EC 2.5.1.17): GSUB_RS01445 (WP_040198861.1, 173 aa), GSUB_RS09555 (WP_040200493.1, 174 aa), GSUB_RS13975 (WP_052464947.1, 193 aa)
- CobQ, Cobyric acid synthase (COG1492; EC 6.3.5.10): GSUB_RS01410 (WP_200890160.1, 495 aa)
- CbiB, Cobalamin biosynthesis protein CobD/CbiB (COG1270; EC 6.3.1.10): GSUB_RS01425 (WP_040198856.1, 324 aa), GSUB_RS13715 (WP_040201313.1, 313 aa)
- CobU, Adenosyl cobinamide kinase/adenosyl cobinamide phosphate guanylyltransferase (COG2087; EC 2.7.7.62;EC 2.7.1.156): GSUB_RS01440 (WP_040198859.1, 173 aa)
- CobS, Cobalamin synthase CobS (adenosylcobinamide-GDP ribazoletransferase) (COG0368; EC 2.7.8.26): GSUB_RS01435 (WP_052464347.1, 234 aa)
- CbiK, Cobalamin biosynthesis protein CbiK, Co2+ chelatase (COG4822; EC 4.99.1.3): GSUB_RS01455 (WP_040198863.1, 298 aa)
- SirB, Sirohydrochlorin ferrochelatase (COG2138; EC 4.99.1.3): GSUB_RS13865 (WP_040201340.1, 127 aa)
- CbiG, Cobalt-precorrin 5A hydrolase (COG2073; EC 3.7.1.12): GSUB_RS01385 (WP_040198847.1, 263 aa)
- CbiD, Cobalt-precorrin-5B methyltransferase (COG1903; EC 2.1.1.195): GSUB_RS01370 (WP_040198844.1, 333 aa)
- CobT, NaMN:DMB phosphoribosyltransferase (COG2038; EC 2.4.2.21): GSUB_RS01460 (WP_040198864.1, 359 aa)
Not found in this genome: CobN (COG1429), PduO (COG2096), CobY (COG2266), CbiZ (COG1865)
